Organism: Triticum turgidum
Source: MapMan bin assignment (PLAZA 5.0)

Genes assigned to this bin (35):
TRITD7Av1G061410, TRITD3Av1G235540, TRITD3Bv1G216300, TRITD1Bv1G152980, TRITD6Bv1G168250, TRITD2Av1G154250, TRITD2Bv1G165720, TRITD2Av1G270880, TRITD5Av1G080200, TRITD7Bv1G041610, TRITD7Av1G065150, TRITD6Bv1G168280, TRITD3Av1G229990, TRITD6Av1G179420, TRITD3Av1G017880, TRITD4Av1G169990, TRITD7Av1G191640, TRITD3Bv1G225200, TRITD5Av1G081670, TRITD7Av1G191700, TRITD4Bv1G037140, TRITD2Av1G261730, TRITD2Bv1G120470, TRITD7Bv1G152540, TRITD2Av1G202440,
TRITD3Av1G230050, TRITD5Bv1G067830, TRITD3Bv1G021740, TRITD2Av1G210050, TRITD7Bv1G152590, TRITD2Bv1G174340, TRITD6Av1G179370, TRITD2Bv1G234040, TRITD3Bv1G216370, TRITD1Av1G167110

MapMan bin: Solute transport > carrier-mediated transport > APC superfamily > AAAP family > amino acid transporter (AAP)
Identifier: 24.2.3.4.1
Parent bin: Solute transport > carrier-mediated transport > APC superfamily > AAAP family
